Protein modification > cysteine disulfide formation > mitochondrion
Oryza alta, MapMan bin assignment (PLAZA 5.0)

Identifier: 18.12.3
Parent bin: Protein modification > cysteine disulfide formation
Child terms with annotated genes: Protein modification > cysteine disulfide formation > mitochondrion > sulfhydryl oxidase (ERV1) (1); Protein modification > cysteine disulfide formation > mitochondrion > disulfide carrier protein (MIA40) (2)

Protein modification > cysteine disulfide formation > mitochondrion > sulfhydryl oxidase (ERV1) (1):
GWHGAZTO001066

Protein modification > cysteine disulfide formation > mitochondrion > disulfide carrier protein (MIA40) (2):
GWHGAZTO080235, GWHGAZTO030579
